Proline biosynthesis V (from arginine)

Organism: Helianthus annuus
Source: Plant Reactome R-HAN-1119318; GO: L-proline biosynthetic process (GO:0055129)

Inferred computationally, by protein orthology, from the curated rice pathway; names of forms and residue numbers follow that pathway's proteins.

Part of: Amino acid biosynthesis

Steps, following the curated links (steps without a link are placed after those that make their inputs):

(1) ornithine carbamoyltransferase
L-Cit + Pi -> L-Orn + CAP
Takes place in: cytosol
Catalysed by: LOC110941478, ornithine carbamoyltransferase activity (EC 2.1.3.3)
Where:
  L-Cit = L-citrulline zwitterion
  L-Orn = L-ornithinium(1+)
  CAP = carbamoyl phosphate(2-)
Follows, from another pathway: Synthesis of L-Ornithine catalyzed by acetyltransferase (in Arginine biosynthesis); Synthesis of L-Ornithine catalyzed by deacetylase (in Arginine biosynthesis); arginase (in Citrulline biosynthesis)
Leads to: step 2
Leads on, in another pathway, to: ornithine aminotransferase (L-glutamate-5-semialdehyde to L-ornithine) (in Citrulline biosynthesis)

(2) ornithine aminotransferase
L-Orn + 2OG -> L-Glu5S + L-Glu
Takes place in: cytosol
Catalysed by: LOC110930770, L-ornithine transaminase activity (EC 2.6.1.13)
Where:
  2OG = 2-oxoglutarate(2-)
  L-Glu5S = L-glutamic 5-semialdehyde zwitterion
  L-Glu = L-glutamate(1-)
Follows, from another pathway: arginase (in Citrulline biosynthesis); glutamate-5-semialdehyde dehydrogenase (in Citrulline biosynthesis)
Leads to: step 1
Leads on, in another pathway, to: ornithine carbamoyltransferase (L-ornithine to L-citrulline) (in Citrulline biosynthesis)

(3) pyrroline-5-carboxylate reductase
1PYR-5COOH + NAD(P)H + H+ -> L-Pro + NAD(P)+
Takes place in: cytosol
Catalysed by: LOC110879321, pyrroline-5-carboxylate reductase activity (EC 1.5.1.2)
Where:
  1PYR-5COOH = (S)-1-pyrroline-5-carboxylate
  NAD(P)H = any of NADH, NADPH
  L-Pro = L-proline zwitterion
  NAD(P)+ = any of NAD+, NADP+

Genes (3): LOC110879321, LOC110930770, LOC110941478